MapMan bin: Protein homeostasis > ubiquitin-proteasome system > ubiquitin-fold protein conjugation > SUMO conjugation (sumoylation) > SUMO chain-forming-ligase E4 enzyme (PIAL)
Species: Sequoiadendron giganteum
Database: MapMan bin assignment (PLAZA 5.0)
Identifier: 19.2.2.2.5
Parent bin: Protein homeostasis > ubiquitin-proteasome system > ubiquitin-fold protein conjugation > SUMO conjugation (sumoylation)

Genes assigned to this bin (1):
- SEGI_33305
